Organism: Zea mays
Source: MapMan bin assignment (PLAZA 5.0)

Genes assigned to this bin (2):
- LOC100273700 (uncharacterized LOC100273700)
- LOC100284739

MapMan bin: Carbohydrate metabolism > gluconeogenesis > cytosolic fructose-1,6-bisphosphatase
Identifier: 3.10.3
Parent bin: Carbohydrate metabolism > gluconeogenesis
